One subsystem of EMBL GEMs Sinomonas atrocyanea KCTC 3377, a genome-scale metabolic model of Sinomonas atrocyanea KCTC 3377: 3 reactions and 4 genes.
The model file names no subsystems; reactions are grouped by the subsystem or pathway that their identifiers have in BiGG, VMH, KEGG or MetaCyc, so a group may be only a fragment of its pathway.

1. 5 carboxymethyl 2 hydroxymuconate delta isomerase, EC 5.3.3.10
   5-Carboxymethyl-2-hydroxymuconate -> 5-Carboxy-2-oxohept-3-enedioate  (cytosol)

2. 2-hydroxyhepta-2,4-diene-1,7-dioate isomerase
   2-Hydroxyhepta-2-4-dienedioate <-> 2-Oxohept-3-ene-1,7-dioate  (cytosol)
   Genes: WP_066498342.1 or WP_066498415.1 or WP_066500267.1

3. 2-oxo-hept-3-ene-1,7-dioate hydratase, EC 4.2.1.-
   H2O + 2-Oxohept-3-ene-1,7-dioate -> 2,4-Dihydroxyhept-2-enedioate  (cytosol)
   Genes: WP_066498426.1

Subsystem: Tyrosine metabolism